MapMan bin: Vesicle trafficking > post-Golgi trafficking > clathrin coated vesicle (CCV) machinery > AP-2 cargo adaptor complex > large subunit beta (AP1/2B)
Species: Durio zibethinus
Database: MapMan bin assignment (PLAZA 5.0)
Identifier: 22.3.1.3.2
Parent bin: Vesicle trafficking > post-Golgi trafficking > clathrin coated vesicle (CCV) machinery > AP-2 cargo adaptor complex

Genes assigned to this bin (2):
- Duzib084G0730
- Duzib205G0508
